Organism: Xenorhabdus nematophila ATCC 19061. Proteins placed by automatic annotation (unreviewed entries).

Member: enoyl-CoA hydratase (EC 4.2.1.17); 3-hydroxyacyl-CoA dehydrogenase (EC 1.1.1.35); 3-hydroxybutyryl-CoA epimerase (EC 5.1.2.3); Delta(3)-Delta(2)-enoyl-CoA isomerase (EC 5.3.3.8). Genes: fadB (XNC1_3875, D3VBR4)
  a (3S)-3-hydroxyacyl-CoA = a (2E)-enoyl-CoA + H2O [RHEA:16105]
  a (3S)-3-hydroxyacyl-CoA + NAD(+) = a 3-oxoacyl-CoA + NADH + H(+) [RHEA:22432]
  a 4-saturated-(3S)-3-hydroxyacyl-CoA = a (3E)-enoyl-CoA + H2O [RHEA:20724]
  (3S)-3-hydroxybutanoyl-CoA = (3R)-3-hydroxybutanoyl-CoA [RHEA:21760]
  a (3E)-enoyl-CoA = a 4-saturated (2E)-enoyl-CoA [RHEA:45228]
  a (3Z)-enoyl-CoA = a 4-saturated (2E)-enoyl-CoA [RHEA:45900]
Member: long-chain-acyl-CoA dehydrogenase (EC 1.3.8.8); medium-chain acyl-CoA dehydrogenase (EC 1.3.8.7). Genes: fadE (XNC1_3041, D3VK36)
  a long-chain 2,3-saturated fatty acyl-CoA + oxidized [electron-transfer flavoprotein] + H(+) = a long-chain (2E)-enoyl-CoA + reduced [electron-transfer flavoprotein] [RHEA:17721]
  a medium-chain 2,3-saturated fatty acyl-CoA + oxidized [electron-transfer flavoprotein] + H(+) = a medium-chain (2E)-enoyl-CoA + reduced [electron-transfer flavoprotein] [RHEA:14477]
Member: acetyl-CoA C-acyltransferase (EC 2.3.1.16). Genes: fadA (XNC1_3876, D3VBR5), fadI (XNC1_3195, D3VKY9)
  an acyl-CoA + acetyl-CoA = a 3-oxoacyl-CoA + CoA [RHEA:21564]
Member: 3-hydroxyacyl-CoA dehydrogenase (EC 1.1.1.35). Genes: fadJ (XNC1_3194, D3VKY8)
  a (3S)-3-hydroxyacyl-CoA + NAD(+) = a 3-oxoacyl-CoA + NADH + H(+) [RHEA:22432]

Pathway: fatty acid beta-oxidation (lipid metabolism) in Xenorhabdus nematophila ATCC 19061.
